Pathway: Toluene degradation - Sinorhizobium numidicum
KEGG pathway enu00623
Organism: Sinorhizobium numidicum (Prokaryotes > Bacteria > Alphaproteobacteria > Sinorhizobium)
Genes are placed on KEGG's reference pathway by orthology. The organism may not use every step.
Class: Metabolism > Xenobiotics biodegradation and metabolism

## Reactions
3-Chloro-2-methyldienelactone => 3-Chloro-2-methylmaleylacetate. 3-Chloro-2-methyldienelactone + H2O <=> 3-Chloro-2-methylmaleylacetate (R09220, EC 3.1.1.45). Catalysed by carboxymethylenebutenolidase: PYH37_002980.
2-Chloro-5-methyl-cis-dienelactone => 2-Chloro-5-methylmaleylacetate. 2-Chloro-5-methyl-cis-dienelactone + H2O <=> 2-Chloro-5-methylmaleylacetate (R09222, EC 3.1.1.45). Catalysed by carboxymethylenebutenolidase: PYH37_002980.
